Organism: Phoenix dactylifera. Proteins placed by automatic annotation (unreviewed entries).

Member: glycine transaminase (EC 2.6.1.4); alanine--glyoxylate transaminase (EC 2.6.1.44). Genes: LOC103717660 (A0A8B8ZDY7)
  glycine + 2-oxoglutarate = glyoxylate + L-glutamate [RHEA:14089]
  glyoxylate + L-alanine = glycine + pyruvate [RHEA:24248]
Member: alanine transaminase (EC 2.6.1.2). Genes: LOC103702613 (A0A8B7BQK0), LOC103712579 (A0A8B7CEE0), LOC103714861 (A0A8B8J8J7)
  L-alanine + 2-oxoglutarate = pyruvate + L-glutamate [RHEA:19453]
Member: alanine--glyoxylate transaminase (EC 2.6.1.44); glycine transaminase (EC 2.6.1.4). Genes: LOC103707141 (A0A8B9AFJ9)
  glyoxylate + L-alanine = glycine + pyruvate [RHEA:24248]
  glycine + 2-oxoglutarate = glyoxylate + L-glutamate [RHEA:14089]

Pathway: C4 acid pathway (photosynthesis) in Phoenix dactylifera.
